A KEGG organism pathway
Organism: Pyrobaculum ferrireducens (Prokaryotes > Archaea > Thermoproteota > Pyrobaculum)
Genes are placed on KEGG's reference pathway by orthology. The organism may not use every step.

Reactions
* Indole-3-acetaldehyde => Indole-3-acetate. Indole-3-acetaldehyde + NAD+ + H2O <=> Indole-3-acetate + NADH + H+ (R02678, EC 1.2.1.3). Catalysed by aldehyde dehydrogenase (NAD+): P186_1147.
* 2-Oxoadipate => Glutaryl-CoA. 2-Oxoadipate + CoA + NAD+ <=> Glutaryl-CoA + CO2 + NADH + H+ (R01933, EC 1.2.1.-). Catalysed by dihydrolipoyl dehydrogenase: P186_1854.
* Acetoacetyl-CoA => Acetyl-CoA. 2 Acetyl-CoA <=> CoA + Acetoacetyl-CoA (R00238, EC 2.3.1.9). Catalysed by acetyl-CoA C-acetyltransferase: P186_0420, P186_1133, P186_1134, P186_1140, P186_2589, P186_2686.
* 5-Hydroxyindoleacetaldehyde => 5-Hydroxyindoleacetate. 5-Hydroxyindoleacetaldehyde + NAD+ + H2O <=> 5-Hydroxyindoleacetate + H+ + NADH (R04903, EC 1.2.1.3). Catalysed by aldehyde dehydrogenase (NAD+): P186_1147.

The pathway described above: Tryptophan metabolism - Pyrobaculum ferrireducens
KEGG pathway pyr00380
Class: Metabolism > Amino acid metabolism
